Lipoprotein biosynthesis (N-acyl transfer) in Acrocarpospora macrocephala

Class: Protein modification. Proteins placed by automatic annotation (unreviewed entries).

Member: apolipoprotein N-acyltransferase (EC 2.3.1.269). Genes: lnt (Amac_053860, A0A5M3WUY1)
  N-terminal S-1,2-diacyl-sn-glyceryl-L-cysteinyl-[lipoprotein] + a glycerophospholipid = N-acyl-S-1,2-diacyl-sn-glyceryl-L-cysteinyl-[lipoprotein] + a 2-acyl-sn-glycero-3-phospholipid + H(+) [RHEA:48228]
